Enzyme: Map2k6
Organism: Mus musculus (translated from human by orthology)
Modification: phosphorylation
Protein name: Dual specificity mitogen-activated protein kinase kinase 6

Substrates and sites (the sources may list a subunit or partner of the modifying enzyme):
Hsf4: Thr471 [PhosphoSite, SIGNOR; PMID 24361130]
Map2k6: Ser207 [HPRD, PhosphoSite, phosphoELM]; Tyr219 [PhosphoSite]
Mapk12: Thr183 [BEL-Large-Corpus, HPRD, KEA, NCI-PID, PhosphoNetworks, PhosphoSite, Reactome, SIGNOR, phosphoELM; PMID 11062067, 11238375, 19230643, 9790884]; Tyr185 [HPRD, KEA, NCI-PID, PhosphoNetworks, PhosphoSite, Reactome, SIGNOR, dbPTM, phosphoELM; PMID 11062067, 11238375, 19230643, 9790884, 18083107, 19413330]
Mapk13: Thr180 [HPRD, KEA, PhosphoSite, Reactome, SIGNOR; PMID 9218798, 10066767]; Tyr182 [PhosphoSite, Reactome, SIGNOR; PMID 10066767]
Mapk14: Thr180 [BEL-Large-Corpus, HPRD, KEA, NCI-PID, PhosphoSite, Reactome, SIGNOR, phosphoELM; PMID 17322306, 18669648, 18691976, 18767875, 19651622, 20068231, 10781613, 12758252, 15674326, 15735648, 15972258, 16083285, 17192257, 7750576, 8622669, 10734320, 11304531, 11309380, 11727828, 14970210, 15212693, 16157584, 16282370, 18291705, 18586681, 21402774, 7592586, 7693711, 7914033, 7997261, 9362518, 9528766, 9582275, 9790884]; Tyr182 [BEL-Large-Corpus, HPRD, KEA, NCI-PID, PhosphoSite, Reactome, SIGNOR, phosphoELM; PMID 16153436, 16497976, 17016520, 18088087, 18452278, 18669648, 18691976, 19651622, 19901323, 20068231, 10781613, 15592455, 15659558, 15674326, 15735649, 15972258, 16083285, 16342939, 17081983, 17192257, 7750576, 8622669, 10734320, 11304531, 11309380, 11727828, 14970210, 15212693, 16157584, 16282370, 18291705, 18586681, 21402774, 7592586, 7693711, 7914033, 7997261, 9362518, 9528766, 9582275, 9790884]
Pak6: Thr565 [BEL-Large-Corpus, KEA, PhosphoNetworks, PhosphoSite, phosphoELM; PMID 15550393]; Tyr567 [BEL-Large-Corpus, KEA, PhosphoNetworks, PhosphoSite, SIGNOR, phosphoELM; PMID 15550393]
Stat4: Ser722 [HPRD, KEA, REACH, SIGNOR, phosphoELM; PMID 10961885, 25798064]